Glycosylphosphatidylinositol-anchor biosynthesis in Struthidea cinerea

Class: Glycolipid biosynthesis. Proteins placed by automatic annotation (unreviewed entries).

Member: phosphatidylinositol N-acetylglucosaminyltransferase (EC 2.4.1.198). Genes: Piga (STRCIN_R08136, A0A7K8FBZ2)
  a 1,2-diacyl-sn-glycero-3-phospho-(1D-myo-inositol) + UDP-N-acetyl-alpha-D-glucosamine = a 6-(N-acetyl-alpha-D-glucosaminyl)-1-(1,2-diacyl-sn-glycero-3-phospho)-1D-myo-inositol + UDP + H(+) [RHEA:14789]
Other members. Genes: Pigw (STRCIN_R07844, A0A7K8EWJ7), Pigx (STRCIN_R13714, A0A7K8EWM3), Pigl (STRCIN_R06085, A0A7K8EXD5), Pigp (STRCIN_R02532, A0A7K8EYA5), Pigk (STRCIN_R02286, A0A7K8EZH0), Pigf (STRCIN_R03466, A0A7K8F5M7), Pigm (STRCIN_R04786, A0A7K8F8K2), Pigv (STRCIN_R07011, A0A7K8F9L3), Pigo (STRCIN_R10074, A0A7K8F9L7), Pigg (STRCIN_R13170, A0A7K8F9U9), Pigc (STRCIN_R10365, A0A7K8FBN4), Pigu (STRCIN_R08911, A0A7K8FDX5), Pigh (STRCIN_R14848, A0A7K8FGC9), Pigs (STRCIN_R06295, A0A7K8FLW4), Pign (STRCIN_R05367, A0A7K8FWH5)
